Vitamin B6 metabolism - Blautia sp. SC05B48
KEGG pathway blab00750
Organism: Blautia sp. SC05B48 (Prokaryotes > Bacteria > Clostridia > Blautia)
Projected from a reference pathway through KEGG orthologs, so not all of it need apply to this organism.
Class: Metabolism > Metabolism of cofactors and vitamins

Reactions
  2-Oxo-3-hydroxy-4-phosphobutanoate <=> O-Phospho-4-hydroxy-L-threonine. O-Phospho-4-hydroxy-L-threonine + 2-Oxoglutarate <=> 2-Oxo-3-hydroxy-4-phosphobutanoate + L-Glutamate (R05085, EC 2.6.1.52). Catalysed by phosphoserine aminotransferase: serC (EYS05_01130).
  O-Phospho-4-hydroxy-L-threonine => 4-Hydroxy-L-threonine. O-Phospho-4-hydroxy-L-threonine + H2O <=> 4-Hydroxy-L-threonine + Orthophosphate (R05086, EC 4.2.3.1). Catalysed by threonine synthase: EYS05_16900.
  Pyridoxal => Pyridoxal phosphate. ATP + Pyridoxal <=> ADP + Pyridoxal phosphate (R00174, EC 2.7.1.35). Catalysed by pyridoxine kinase: EYS05_14765.
  Pyridoxine => Pyridoxine phosphate. ATP + Pyridoxine <=> ADP + Pyridoxine phosphate (R01909, EC 2.7.1.35). Catalysed by pyridoxine kinase: EYS05_14765.
  Pyridoxamine => Pyridoxamine phosphate. ATP + Pyridoxamine <=> ADP + Pyridoxamine phosphate (R02493, EC 2.7.1.35). Catalysed by pyridoxine kinase: EYS05_14765.
